A KEGG organism pathway
Organism: Ectopseudomonas khazarica (Prokaryotes > Bacteria > other Gammaproteobacteria > Ectopseudomonas)
The steps and any description are KEGG's general ones. This genome's genes are matched to them by orthology.
Only part of this genome's gene assignments is listed here.

## Reaction sequence 1 (genes listed for only part of it)
1) 5-Phospho-alpha-D-ribose 1-diphosphate <=> 1-(5-Phospho-D-ribosyl)-ATP. 1-(5-Phospho-D-ribosyl)-ATP + Diphosphate <=> ATP + 5-Phospho-alpha-D-ribose 1-diphosphate (R01071, EC 2.4.2.17). Catalysed by ATP phosphoribosyltransferase: JLK41_04640.
2) 1-(5-Phospho-D-ribosyl)-ATP => Phosphoribosyl-AMP. 1-(5-Phospho-D-ribosyl)-ATP + H2O <=> Phosphoribosyl-AMP + Diphosphate (R04035, EC 3.6.1.31). Catalysed by phosphoribosyl-ATP pyrophosphohydrolase: JLK41_02480.
3) Phosphoribosyl-AMP => 5-(5-Phospho-D-ribosylaminoformimino)-1-(5-phosphoribosyl)-imidazole-4-carboxamide. Phosphoribosyl-AMP + H2O <=> 5-(5-Phospho-D-ribosylaminoformimino)-1-(5-phosphoribosyl)-imidazole-4-carboxamide (R04037, EC 3.5.4.19). Catalysed by phosphoribosyl-AMP cyclohydrolase: hisI (JLK41_02485), hisI (JLK41_24910).
4) 5-(5-Phospho-D-ribosylaminoformimino)-1-(5-phosphoribosyl)-imidazole-4-carboxamide <=> N-(5'-Phospho-D-1'-ribulosylformimino)-5-amino-1-(5''-phospho-D-ribosyl)-4-imidazolecarboxamide (R04640, EC 5.3.1.16). Catalysed by phosphoribosylformimino-5-aminoimidazole carboxamide ribotide isomerase: hisA (JLK41_23340).
5) N-(5'-Phospho-D-1'-ribulosylformimino)-5-amino-1-(5''-phospho-D-ribosyl)-4-imidazolecarboxamide => D-erythro-1-(Imidazol-4-yl)glycerol 3-phosphate. N-(5'-Phospho-D-1'-ribulosylformimino)-5-amino-1-(5''-phospho-D-ribosyl)-4-imidazolecarboxamide + L-Glutamine <=> D-erythro-1-(Imidazol-4-yl)glycerol 3-phosphate + 1-(5'-Phosphoribosyl)-5-amino-4-imidazolecarboxamide + L-Glutamate (R04558, EC 4.3.2.10). Catalysed by imidazole glycerol-phosphate synthase subunit HisF: hisF (JLK41_23335); imidazole glycerol-phosphate synthase subunit HisH: hisH (JLK41_23350).
6) D-erythro-1-(Imidazol-4-yl)glycerol 3-phosphate => 3-(Imidazol-4-yl)-2-oxopropyl phosphate. D-erythro-1-(Imidazol-4-yl)glycerol 3-phosphate <=> 3-(Imidazol-4-yl)-2-oxopropyl phosphate + H2O (R03457, EC 4.2.1.19). Catalysed by imidazoleglycerol-phosphate dehydratase: hisB (JLK41_23355).
7) 3-(Imidazol-4-yl)-2-oxopropyl phosphate <=> L-Histidinol phosphate. L-Histidinol phosphate + 2-Oxoglutarate <=> 3-(Imidazol-4-yl)-2-oxopropyl phosphate + L-Glutamate (R03243, EC 2.6.1.9). Catalysed by histidinol-phosphate aminotransferase: JLK41_04650, JLK41_10040.
8) L-Histidinol phosphate => L-Histidinol. Reaction R03013.
9) L-Histidinol => L-Histidinal. L-Histidinol + NAD+ <=> L-Histidinal + NADH + H+ (R03012, EC 1.1.1.23). Catalysed by histidinol dehydrogenase: hisD (JLK41_04645).
10) L-Histidinal => L-Histidine. L-Histidinal + H2O + NAD+ <=> L-Histidine + NADH + H+ (R01163, EC 1.1.1.23). Catalysed by histidinol dehydrogenase: hisD.

## Reaction sequence 2 (genes listed for only part of it)
1) L-Histidine => Urocanate. L-Histidine <=> Urocanate + Ammonia (R01168, EC 4.3.1.3). Catalysed by histidine ammonia-lyase: hutH (JLK41_22270).
2) Urocanate => 4-Imidazolone-5-propanoate. 4-Imidazolone-5-propanoate <=> Urocanate + H2O (R02914, EC 4.2.1.49). Catalysed by urocanate hydratase: hutU (JLK41_22275).
3) 4-Imidazolone-5-propanoate => N-Formimino-L-glutamate. 4-Imidazolone-5-propanoate + H2O <=> N-Formimino-L-glutamate (R02288, EC 3.5.2.7). Catalysed by imidazolonepropionase: JLK41_22290.
4) N-Formimino-L-glutamate => N-Formyl-L-glutamate. Reaction R02286.
5) N-Formyl-L-glutamate => L-Glutamate. Reaction R00525.
Alternative to steps 4-5: N-Formimino-L-glutamate => L-Glutamate. N-Formimino-L-glutamate + H2O <=> L-Glutamate + Formamide (R02285, EC 3.5.3.8). Catalysed by formiminoglutamase: JLK41_09980, JLK41_22285.

## Further reactions
L-Glutamate + L-Cysteine => gamma-L-Glutamyl-L-cysteine. ATP + L-Glutamate + L-Cysteine <=> ADP + Orthophosphate + gamma-L-Glutamyl-L-cysteine (R00894, EC 6.3.2.2). Catalysed by glutamate---cysteine ligase: JLK41_01730.
L-Histidine => Hercynine. L-Histidine + 3 S-Adenosyl-L-methionine + H+ <=> Hercynine + 3 S-Adenosyl-L-homocysteine (R01169, EC 2.1.1.44). Catalysed by L-histidine Nalpha-methyltransferase: egtD (JLK41_22145).

Name of this pathway: Histidine metabolism - Ectopseudomonas khazarica
KEGG pathway pkh00340
Class: Metabolism > Amino acid metabolism

## Modules complete in this genome
Histidine biosynthesis, PRPP => histidine (M00026)
Histidine degradation, histidine => N-formiminoglutamate => glutamate (M00045)
